Organism: Phyllostachys edulis
Source: MapMan bin assignment (PLAZA 5.0)

Genes assigned to this bin (2):
- PH02Gene47407
- PH02Gene12386

MapMan bin: Protein modification > glycosylation > N-linked glycosylation > dolichol-phosphate-linked oligosaccharide precursor assembly > alpha-1,3-glucosyltransferase (ALG6)
Identifier: 18.1.1.4.9
Parent bin: Protein modification > glycosylation > N-linked glycosylation > dolichol-phosphate-linked oligosaccharide precursor assembly
